A KEGG organism pathway
Organism: Mirounga leonina (Southern elephant seal) (Eukaryotes > Animals > Mammals > Carnivora)
The steps and any description are KEGG's general ones. This genome's genes are matched to them by orthology.

[Interactions and regulation (reference wiring, genes placed by orthology)]
  ABL1/BCR activates GRB2 and STAT5B/118024912 [STAT5A].
  ABL1/BCR activates the complex of CRKL/CRK + CBL and SHC1 group (SHC1, SHC2, SHC3, SHC4) by phosphorylation.
  ABL1/BCR acts indirectly on MYC.
  The complex of CRKL/CRK + CBL activates PIK3CB group (PIK3CB, PIK3CA, PIK3CD, PIK3R2, PIK3R1, PIK3R3).
  PIK3CB group is linked to AKT1/AKT3/AKT2 via Phosphatidylinositol-3,4,5-trisphosphate.
  AKT1/AKT3/AKT2 activates CHUK/IKBKB/IKBKG and MDM2 by phosphorylation.
  AKT1/AKT3/AKT2 inhibits BAD and CDKN1B by phosphorylation.
  BAD inhibits BCL2L1.
  CHUK/IKBKB/IKBKG activates 118002835 [NFKBIA]/118002880 [NFKBIA] by phosphorylation.
  MDM2 inhibits TP53.
  GRB2 activates GAB2 and SOS2/SOS1.
  GAB2 activates PIK3CB group and PTPN11/118020136 [PTPN11].
  SOS2/SOS1 activates HRAS/KRAS/NRAS.
  HRAS/KRAS/NRAS activates BRAF/RAF1/ARAF.
  BRAF/RAF1/ARAF activates MAP2K1/MAP2K2 by phosphorylation.
  MAP2K1/MAP2K2 activates MAPK3/MAPK1 by phosphorylation.
  STAT5B/118024912 [STAT5A] induces expression of BCL2L1.
  NFKB1/RELA dissociates from 118002835 [NFKBIA]/118002880 [NFKBIA].
  118018235 [CDKN2A] has lost its interaction with MDM2.
  TP53 induces expression of CDKN1A.
  CDKN1A inhibits the complex of CDK4/CDK6 + CCND1.
  The complex of CDK4/CDK6 + CCND1 phosphorylates RB1.
  118018235 [CDKN2A] has lost its interaction with the complex of CDK4/CDK6 + CCND1.
  TP53 has lost its interaction with CDKN1A, GADD45B/GADD45A/GADD45G, BAX, BAK1, DDB2 and POLK.
  E2F1/E2F2/E2F3 dissociates from RB1.
  TGFB1/TGFB2/TGFB3 activates the complex of TGFBR2 + TGFBR1.
  The complex of TGFBR2 + TGFBR1 activates SMAD3 by phosphorylation.
  SMAD4 binds SMAD3.
  MECOM activates the complex of HDAC2/HDAC1/118014995 [HDAC1_2] + CTBP2/CTBP1.
  MECOM/RUNX1 activates the complex of HDAC2/HDAC1/118014995 [HDAC1_2] + CTBP2/CTBP1.

[Genes]
  PIK3CB (118004424): phosphatidylinositol 4,5-bisphosphate 3-kinase catalytic subunit beta isoform [K00922; EC 2.7.1.153]
  PIK3CA (118006556): phosphatidylinositol 4,5-bisphosphate 3-kinase catalytic subunit alpha isoform [K00922; EC 2.7.1.153]
  PIK3CD (118020028): phosphatidylinositol 4,5-bisphosphate 3-kinase catalytic subunit delta isoform isoform X1 [K00922; EC 2.7.1.153]
  CDK4 (118008659): cyclin-dependent kinase 4 isoform X1 [K02089; EC 2.7.11.22]
  CDK6 (118020759): cyclin-dependent kinase 6 [K02091; EC 2.7.11.22]
  BAD (118016000): bcl2-associated agonist of cell death [K02158]
  BAX (117998245): apoptosis regulator BAX isoform X1 [K02159]
  NFKB1 (118027047): nuclear factor NF-kappa-B p105 subunit isoform X1 [K02580]
  PIK3R2 (118006042): phosphatidylinositol 3-kinase regulatory subunit beta [K02649]
  PIK3R1 (118016863): phosphatidylinositol 3-kinase regulatory subunit alpha isoform X1 [K02649]
  PIK3R3 (118019468): phosphatidylinositol 3-kinase regulatory subunit gamma [K02649]
  HRAS (118016228): GTPase HRas isoform X1 [K02833]
  SOS2 (118002069): son of sevenless homolog 2 isoform X1 [K03099]
  SOS1 (118007794): son of sevenless homolog 1 [K03099]
  POLK (118016906): DNA polymerase kappa [K03511; EC 2.7.7.7]
  GRB2 (118024273): growth factor receptor-bound protein 2 [K04364]
  BRAF (118021159): serine/threonine-protein kinase B-raf isoform X1 [K04365; EC 2.7.11.1]
  RAF1 (118005431): RAF proto-oncogene serine/threonine-protein kinase isoform X1 [K04366; EC 2.7.11.1]
  MAP2K1 (118003336): dual specificity mitogen-activated protein kinase kinase 1 isoform X1 [K04368; EC 2.7.12.2]
  MAP2K2 (118004882): dual specificity mitogen-activated protein kinase kinase 2 [K04369; EC 2.7.12.2]
  MAPK3 (117999637): mitogen-activated protein kinase 3 isoform X1 [K04371; EC 2.7.11.24]
  MAPK1 (117999826): mitogen-activated protein kinase 1 isoform X1 [K04371; EC 2.7.11.24]
  MYC (118015212): myc proto-oncogene protein [K04377]
  TGFBR2 (118002661): TGF-beta receptor type-2 [K04388; EC 2.7.11.30]
  GADD45B (118006001): growth arrest and DNA damage-inducible protein GADD45 beta [K04402]
  GADD45A (118019290): growth arrest and DNA damage-inducible protein GADD45 alpha [K04402]
  GADD45G (118026375): growth arrest and DNA damage-inducible protein GADD45 gamma [K04402]
  CRKL (117999812): crk-like protein [K04438]
  CRK (118025226): adapter molecule crk isoform X1 [K04438]
  TP53 (118000034): cellular tumor antigen p53 [K04451]
  AKT1 (118002024): RAC-alpha serine/threonine-protein kinase [K04456; EC 2.7.11.1]
  AKT3 (118014553): RAC-gamma serine/threonine-protein kinase isoform X1 [K04456; EC 2.7.11.1]
  AKT2 (118022658): RAC-beta serine/threonine-protein kinase isoform X1 [K04456; EC 2.7.11.1]
  MECOM (118006026): histone-lysine N-methyltransferase MECOM isoform X1 [K04462; EC 2.1.1.367]
  CHUK (118024839): inhibitor of nuclear factor kappa-B kinase subunit alpha isoform X1 [K04467; EC 2.7.11.10]
  CTBP2 (117997501): C-terminal-binding protein 2 isoform X1 [K04496; EC 1.1.1.428]
  CTBP1 (118010805): C-terminal-binding protein 1 isoform X1 [K04496; EC 1.1.1.428]
  SMAD4 (118004627): mothers against decapentaplegic homolog 4 isoform X1 [K04501]
  CCND1 (118016166): G1/S-specific cyclin-D1 [K04503]
  BCL2L1 (118011353): bcl-2-like protein 1 [K04570]
  TGFBR1 (118017899): TGF-beta receptor type-1 isoform X1 [K04674; EC 2.7.11.30]
  CBL (118013312): E3 ubiquitin-protein ligase CBL isoform X1 [K04707; EC 2.3.2.27]
  118002835: NF-kappa-B inhibitor alpha [K04734]
  118002880: NF-kappa-B inhibitor alpha [K04734]
  RELA (118016059): transcription factor p65 [K04735]
  HDAC2 (118000550): histone deacetylase 2 isoform X1 [K06067; EC 3.5.1.98]
  118014995: LOW QUALITY PROTEIN: histone deacetylase 1-like [K06067; EC 3.5.1.98]
  HDAC1 (118019746): histone deacetylase 1 [K06067; EC 3.5.1.98]
  SHC1 (118013864): SHC-transforming protein 1 isoform X1 [K06279]
  RB1 (118009434): retinoblastoma-associated protein [K06618]
  ABL1 (118017579): tyrosine-protein kinase ABL1 isoform X1 [K06619; EC 2.7.10.2]
  E2F3 (117997457): transcription factor E2F3 isoform X1 [K06620]
  118018235: cyclin-dependent kinase inhibitor 2A [K06621]
  CDKN1B (118025649): cyclin-dependent kinase inhibitor 1B [K06624]
  CDKN1A (118000822): cyclin-dependent kinase inhibitor 1 [K06625]
  MDM2 (118008591): E3 ubiquitin-protein ligase Mdm2 isoform X1 [K06643; EC 2.3.2.27]
  IKBKB (118009921): inhibitor of nuclear factor kappa-B kinase subunit beta isoform X1 [K07209; EC 2.7.11.10]
  IKBKG (118014480): NF-kappa-B essential modulator isoform X1 [K07210]
  PTPN11 (118018488): tyrosine-protein phosphatase non-receptor type 11 isoform X1 [K07293; EC 3.1.3.48]
  118020136: tyrosine-protein phosphatase non-receptor type 11-like isoform X1 [K07293; EC 3.1.3.48]
  KRAS (118025572): GTPase KRas isoform X1 [K07827]
  NRAS (118000495): GTPase NRas [K07828]
  GAB2 (118003930): LOW QUALITY PROTEIN: GRB2-associated-binding protein 2 [K08091]
  RUNX1 (118018850): runt-related transcription factor 1 [K08367]
  ARAF (118009801): serine/threonine-protein kinase A-Raf [K08845; EC 2.7.11.1]
  BCR (117999860): breakpoint cluster region protein [K08878; EC 2.7.11.1]
  E2F2 (118019895): transcription factor E2F2 isoform X1 [K09389]
  DDB2 (118015830): DNA damage-binding protein 2 [K10140]
  118024912: signal transducer and activator of transcription 5A [K11223]
  STAT5B (118024913): signal transducer and activator of transcription 5B isoform X1 [K11224]
  TGFB1 (118022632): transforming growth factor beta-1 proprotein isoform X1 [K13375]
  TGFB2 (118014087): transforming growth factor beta-2 proprotein isoform X1 [K13376]
  TGFB3 (118002625): transforming growth factor beta-3 proprotein [K13377]
  BAK1 (118000738): bcl-2 homologous antagonist/killer isoform X1 [K14021]
  SHC2 (118004996): SHC-transforming protein 2 isoform X1 [K17447]
  SHC3 (118026255): SHC-transforming protein 3 [K17448]
  SHC4 (118002971): SHC-transforming protein 4 [K17449]
  E2F1 (118011049): LOW QUALITY PROTEIN: transcription factor E2F1 [K17454]
  SMAD3 (118003430): mothers against decapentaplegic homolog 3 isoform X1 [K23605]

Name of this pathway: Chronic myeloid leukemia - Mirounga leonina (Southern elephant seal)
KEGG pathway mlx05220
Class: Human Diseases > Cancer: specific types
